Glyoxylate and dicarboxylate metabolism in Clostridium cocleatum ATCC 29902
Subsystem of AGORA2 Clostridium cocleatum ATCC 29902, a genome-scale metabolic model of Clostridium cocleatum ATCC 29902, version 2.01. It holds 5 reactions and 6 genes.

1. Glyoxylate Oxidase (GLXO1)
   glyoxylate + H2O + NAD+ => 2 H+ + NADH + oxalate(2-)  (cytosol)
   Genes: BMW96_RS09985

2. Phosphoglycolate Phosphatase (PGLYCP), EC 3.1.3.18
   2-phosphonatoglycolate(3-) + H2O => glycolate + phosphate  (cytosol)
   Genes: BMW96_RS09580 or BMW96_RS07045

3. L(+)-tartrate dehydratase (TARTD), EC 4.2.1.32
   L-tartrate => H2O + Oxaloacetate  (cytosol)
   Genes: BMW96_RS04685 or BMW96_RS04680

4. tartronate semialdehyde reductase irreversible (TRSAR)
   2-Hydroxy-3-oxopropanoate + H+ + NADH => D-glycerate + NAD+  (cytosol)
   Genes: BMW96_RS01250

5. tartronate semialdehyde reductase, NADP (TRSARry), EC 1.1.1.60
   2-Hydroxy-3-oxopropanoate + H+ + NADPH <=> D-glycerate + NADP+  (cytosol)
   Genes: BMW96_RS01250